Organism: Moorena bouillonii PNG. Proteins placed by automatic annotation (unreviewed entries).

Sub-pathway: UMP from uracil
Step 1 of 1: uracil phosphoribosyltransferase (EC 2.4.2.9). Genes: BJP37_13290 (A0A1U7N1Q9), upp (BJP37_31270, A0A1U7NA65)
  UMP + diphosphate = 5-phospho-alpha-D-ribose 1-diphosphate + uracil [RHEA:13017]

Pathway: UMP biosynthesis via salvage pathway (pyrimidine metabolism) in Moorena bouillonii PNG.
